Organism: Pyrococcus yayanosii CH1. Proteins placed by automatic annotation (unreviewed entries).

Sub-pathway: (R)-mevalonate from acetyl-CoA
Step 3 of 3: hydroxymethylglutaryl-CoA reductase (NADPH) (EC 1.1.1.34). Genes: PYCH_01180 (F8AFS6)
  (R)-mevalonate + 2 NADP(+) + CoA = (3S)-3-hydroxy-3-methylglutaryl-CoA + 2 NADPH + 2 H(+) [RHEA:15989]

Pathway: (R)-mevalonate biosynthesis (metabolic intermediate biosynthesis) in Pyrococcus yayanosii CH1.
